Organism: Lotus japonicus
Source: MapMan bin assignment (PLAZA 5.0)

Uroporphyrinogen III methyltransferase (1):
Lj3g0018047

Sirohydrochlorin ferrochelatase (1):
Lj2g0004707

MapMan bin: Coenzyme metabolism > tetrapyrrol biosynthesis > siroheme biosynthesis
Identifier: 7.12.3
Parent bin: Coenzyme metabolism > tetrapyrrol biosynthesis
Child terms with annotated genes: Coenzyme metabolism > tetrapyrrol biosynthesis > siroheme biosynthesis > uroporphyrinogen III methyltransferase (1); Coenzyme metabolism > tetrapyrrol biosynthesis > siroheme biosynthesis > sirohydrochlorin ferrochelatase (1)
